# Chromatin organisation > post-translational histone modification > histone methylation > lysine methylation > class-III histone methyltransferase (Trx)

Organism: Arabidopsis thaliana
Source: MapMan bin assignment (MapMan store resource 532)

Genes assigned to this bin (7):
ATX1, ATX2, SDG14, SDG16, SDG2, SDG25, SDG29

Identifier: 12.3.1.1.4
Parent bin: Chromatin organisation > post-translational histone modification > histone methylation > lysine methylation
